# hereditary spastic paraplegia 30A

Organism: Mus musculus
Source: Rat Genome Database disease ontology annotations
Evidence codes: ISO sequence orthology

A hereditary spastic paraplegia 30 that has material basis in heterozygous mutation in the KIF1A gene on chromosome 2q37.

Genes annotated directly (1):
- Kif1a (kinesin family member 1A): ISO from OMIM; ISO from ClinVar PMID:16199547

Identifier: DOID:0070647
Synonyms: autosomal dominant spastic paraplegia 30; autosomal dominant spastic paraplegia 30A; spastic paraplegia 30A; SPG30A
Parent terms: is a autosomal dominant disease; is a hereditary spastic paraplegia 30
